Acetyl-CoA biosynthesis in Gordonibacter massiliensis (ex Traore et al. 2017)

Class: Metabolic intermediate biosynthesis. Proteins placed by automatic annotation (unreviewed entries).

Sub-pathway: acetyl-CoA from acetate
Step 1 of 2: acetate kinase (EC 2.7.2.1). Genes: ackA (H7313_09520, A0A842JBM0)
  acetate + ATP = acetyl phosphate + ADP [RHEA:11352]
